Pathway: Nucleotide excision repair - Thermoleophilum album
KEGG pathway talu03420
Organism: Thermoleophilum album (Prokaryotes > Bacteria > Actinomycetota > Thermoleophilum)
Genes are placed on KEGG's reference pathway by orthology. The organism may not use every step.
Class: Genetic Information Processing > Replication and repair

Genes
  mfd (JDY09_01460): transcription-repair coupling factor [K03723; EC 5.6.2.4]
  uvrA (JDY09_05960): excinuclease ABC subunit UvrA [K03701]
  uvrB (JDY09_05970): excinuclease ABC subunit UvrB [K03702]
  uvrC (JDY09_02895): excinuclease ABC subunit UvrC [K03703]
  JDY09_04335: UvrD-helicase domain-containing protein [K03657; EC 5.6.2.4]
  polA (JDY09_06000): DNA polymerase I [K02335; EC 2.7.7.7]
  ligA (JDY09_08565): NAD-dependent DNA ligase LigA [K01972; EC 6.5.1.2]
